Glyoxylate cycle in Pelomicrobium methylotrophicum

Class: Carbohydrate metabolism. Proteins placed by automatic annotation (unreviewed entries).

Sub-pathway: (S)-malate from isocitrate
Step 2 of 2: malate synthase (EC 2.3.3.9). Genes: FR698_02540 (A0A5C7ELB2)
  glyoxylate + acetyl-CoA + H2O = (S)-malate + CoA + H(+) [RHEA:18181]
